Dimethylallyl diphosphate biosynthesis in Brachybacterium nesterenkovii

Class: Isoprenoid biosynthesis. Proteins placed by automatic annotation (unreviewed entries).

Sub-pathway: dimethylallyl diphosphate from (2E)-4-hydroxy-3-methylbutenyl diphosphate
Step 1 of 1: 4-hydroxy-3-methylbut-2-enyl diphosphate reductase (EC 1.17.7.4). Genes: ispH (FM110_07620, A0A1X6X168)
  isopentenyl diphosphate + 2 oxidized [2Fe-2S]-[ferredoxin] + H2O = (2E)-4-hydroxy-3-methylbut-2-enyl diphosphate + 2 reduced [2Fe-2S]-[ferredoxin] + 2 H(+) [RHEA:24488]
  dimethylallyl diphosphate + 2 oxidized [2Fe-2S]-[ferredoxin] + H2O = (2E)-4-hydroxy-3-methylbut-2-enyl diphosphate + 2 reduced [2Fe-2S]-[ferredoxin] + 2 H(+) [RHEA:24825]

Sub-pathway: dimethylallyl diphosphate from isopentenyl diphosphate
Step 1 of 1: isopentenyl-diphosphate Delta-isomerase (EC 5.3.3.2). Genes: idi (FM110_10490, A0A1X6X4N8)
  isopentenyl diphosphate = dimethylallyl diphosphate [RHEA:23284]
